# Amino sugar and nucleotide sugar metabolism - Oryza brachyantha (malo sina)
KEGG pathway obr00520
Organism: Oryza brachyantha (malo sina) (Eukaryotes > Plants > Monocots > Grass family)
Derived from the reference map by orthology, which does not show that the pathway is active here.
Class: Metabolism > Glycan biosynthesis and metabolism

UDP-GlcNAc biosynthesis, eukaryotes, Fru-6P => UDP-GlcNAc (module M00892, complete in this genome)
(1) D-Fructose 6-phosphate => D-Glucosamine 6-phosphate. L-Glutamine + D-Fructose 6-phosphate <=> L-Glutamate + D-Glucosamine 6-phosphate (R00768, EC 2.6.1.16). Catalysed by glutamine---fructose-6-phosphate transaminase (isomerizing): 102717572, 102710533.
(2) D-Glucosamine 6-phosphate => N-Acetyl-D-glucosamine 6-phosphate. Acetyl-CoA + D-Glucosamine 6-phosphate <=> CoA + N-Acetyl-D-glucosamine 6-phosphate (R02058, EC 2.3.1.4). Catalysed by glucosamine-phosphate N-acetyltransferase: 102711676, 102710235.
(3) N-Acetyl-D-glucosamine 6-phosphate <=> N-Acetyl-alpha-D-glucosamine 1-phosphate (R08193, EC 5.4.2.3). Catalysed by phosphoacetylglucosamine mutase: 102708260.
(4) N-Acetyl-alpha-D-glucosamine 1-phosphate => UDP-N-acetyl-alpha-D-glucosamine. UTP + N-Acetyl-alpha-D-glucosamine 1-phosphate <=> Diphosphate + UDP-N-acetyl-alpha-D-glucosamine (R00416, EC 2.7.7.23). Catalysed by UDP-N-acetylglucosamine/UDP-N-acetylgalactosamine diphosphorylase: 102714456, 102718477.

UDP-Glc biosynthesis, Glc => UDP-Glc (module M00549, complete in this genome)
(1) alpha-D-Glucose => alpha-D-Glucose 6-phosphate. ATP + alpha-D-Glucose <=> ADP + alpha-D-Glucose 6-phosphate (R01786, EC 2.7.1.1). Catalysed by hexokinase: 102720391, 102722808, 102707738, 102703260, 102714644, 102719589, 102711067, 102708539, 102703706, 102713210.
(2) alpha-D-Glucose 6-phosphate <=> D-Glucose 1-phosphate. D-Glucose 1-phosphate <=> alpha-D-Glucose 6-phosphate (R00959, EC 5.4.2.2). Catalysed by phosphoglucomutase: 102713531, 102706040.
(3) D-Glucose 1-phosphate <=> UDP-glucose. UTP + D-Glucose 1-phosphate <=> Diphosphate + UDP-glucose (R00289, EC 2.7.7.64, 2.7.7.9). Catalysed by UTP--glucose-1-phosphate uridylyltransferase: 102708027, 102702411; UDP-sugar pyrophosphorylase: 102704348.

UDP-Xyl/L-Ara biosynthesis, UDP-Glc => UDP-Xyl => UDP-L-Ala (module M00997, complete in this genome)
(1) UDP-glucose => UDP-glucuronate. UDP-glucose + H2O + 2 NAD+ <=> UDP-glucuronate + 2 NADH + 2 H+ (R00286, EC 1.1.1.22). Catalysed by UDPglucose 6-dehydrogenase: 102708867, 102723033, 102703473, 102707448, 102707729.
(2) UDP-glucuronate => UDP-D-xylose. UDP-glucuronate <=> UDP-D-xylose + CO2 (R01384, EC 4.1.1.35). Catalysed by UDP-glucuronate decarboxylase: 102721250, 102716764, 102700099, 102700853, 102700896, 102708728; UDP-apiose/xylose synthase: 102710452.
(3) UDP-D-xylose <=> UDP-L-arabinose. UDP-L-arabinose <=> UDP-D-xylose (R01473, EC 5.1.3.5). Catalysed by UDP-arabinose 4-epimerase: 102705428, 102703697, 102702958.

GDP-Man biosynthesis, Man => GDP-Man (module M01015, complete in this genome)
(1) D-Mannose => D-Mannose 6-phosphate. ATP + D-Mannose <=> ADP + D-Mannose 6-phosphate (R01326, EC 2.7.1.1). Catalysed by hexokinase: 102720391, 102722808, 102707738, 102703260, 102714644, 102719589, 102711067, 102708539, 102703706, 102713210.
(2) D-Mannose 6-phosphate <=> D-Mannose 1-phosphate (R01818, EC 5.4.2.8). Catalysed by phosphomannomutase: 102699776.
(3) D-Mannose 1-phosphate <=> GDP-mannose. GTP + D-Mannose 1-phosphate <=> Diphosphate + GDP-mannose (R00885, EC 2.7.7.13). Catalysed by mannose-1-phosphate guanylyltransferase: 102708196, 102700788, 102706733.

UDP-L-Ara biosynthesis, L-Ala => UDP-L-Ala (module M00998, complete in this genome)
(1) L-Arabinose => beta-L-Arabinose 1-phosphate. ATP + L-Arabinose <=> ADP + beta-L-Arabinose 1-phosphate (R01754, EC 2.7.1.46). Catalysed by L-arabinokinase: 102703656, 102707412.
(2) beta-L-Arabinose 1-phosphate <=> UDP-L-arabinose. UTP + beta-L-Arabinose 1-phosphate <=> Diphosphate + UDP-L-arabinose (R03077, EC 2.7.7.64). Catalysed by UDP-sugar pyrophosphorylase: 102704348.

UDP-GlcA biosynthesis, myo-inositol => GlcA => UDP-GlcA (module M00994, complete in this genome)
(1) myo-Inositol => D-Glucuronate. myo-Inositol + Oxygen <=> D-Glucuronate + H2O (R01184, EC 1.13.99.1). Catalysed by inositol oxygenase: 102721453.
(2) D-Glucuronate => D-Glucuronate 1-phosphate. ATP + D-Glucuronate <=> ADP + D-Glucuronate 1-phosphate (R01476, EC 2.7.1.43). Catalysed by glucuronokinase: 102700277.
(3) D-Glucuronate 1-phosphate <=> UDP-glucuronate. UTP + D-Glucuronate 1-phosphate <=> Diphosphate + UDP-glucuronate (R01381, EC 2.7.7.64). Catalysed by UDP-sugar pyrophosphorylase: 102704348.

GDP-L-Fuc biosynthesis, L-Fuc => GDP-L-Fuc (module M01001, complete in this genome)
(1) L-Fucose => L-Fucose 1-phosphate. ATP + L-Fucose <=> ADP + L-Fucose 1-phosphate (R03161, EC 2.7.1.52). Catalysed by fucokinase / fucose-1-phosphate guanylyltransferase: 102713062.
(2) L-Fucose 1-phosphate <=> GDP-L-fucose. GTP + L-Fucose 1-phosphate <=> Diphosphate + GDP-L-fucose (R01951, EC 2.7.7.30). Catalysed by fucokinase / fucose-1-phosphate guanylyltransferase: 102713062.

Further reactions
N-Acetyl-alpha-D-galactosamine 1-phosphate <=> UDP-N-acetyl-D-galactosamine. UTP + N-Acetyl-alpha-D-galactosamine 1-phosphate <=> Diphosphate + UDP-N-acetyl-D-galactosamine (R10183, EC 2.7.7.83). Catalysed by UDP-N-acetylglucosamine/UDP-N-acetylgalactosamine diphosphorylase: 102714456, 102718477.
D-Fructose 6-phosphate <=> D-Mannose 6-phosphate. D-Mannose 6-phosphate <=> D-Fructose 6-phosphate (R00772, EC 5.3.1.8). Catalysed by mannose-6-phosphate isomerase: 102699629, 102715068.
alpha-D-Galactose 1-phosphate <=> UDP-alpha-D-galactose. UDP-glucose + alpha-D-Galactose 1-phosphate <=> D-Glucose 1-phosphate + UDP-alpha-D-galactose (R00955, EC 2.7.7.12). Catalysed by UDPglucose--hexose-1-phosphate uridylyltransferase: 102723069.
UDP-glucuronate <=> UDP-D-galacturonate (R01385, EC 5.1.3.6). Catalysed by UDP-glucuronate 4-epimerase: 102720866, 102705099, 102720403, 107303961, 102701001, 102721106.
UDP-glucose <=> UDP-alpha-D-galactose (R00291, EC 5.1.3.2). Catalysed by UDP-glucose 4-epimerase: 102702564, 102707243, 102715875, 102712197.
Chitin => N-Acetyl-D-glucosamine. Chitin + H2O <=> N-Acetyl-D-glucosamine + Chitin (R01206, EC 3.2.1.14). Catalysed by chitinase: 102711746, 102716542, 102700287, 102719531, 102718229, 102703190, 102713272, 102712993, 102707042, 102713895, 102715775, 102699884, 102709096, 102700000, 102700841, 102703170, 102702897, 102700280, 102700567, 102699445, 102722914, 102700007, 121054273; basic endochitinase B: 102708623, 102708900, 102709180, 102720913, 102699795.
D-Glucosamine => D-Glucosamine 6-phosphate. ATP + D-Glucosamine <=> ADP + D-Glucosamine 6-phosphate (R01961, EC 2.7.1.1). Catalysed by hexokinase: 102720391, 102722808, 102707738, 102703260, 102714644, 102719589, 102711067, 102708539, 102703706, 102713210.
Chitin => Chitobiose. Chitin + H2O <=> Chitobiose + Chitin (R02334, EC 3.2.1.14). Catalysed by chitinase: 102711746, 102716542, 102700287, 102719531, 102718229, 102703190, 102713272, 102712993, 102707042, 102713895, 102715775, 102699884, 102709096, 102700000, 102700841, 102703170, 102702897, 102700280, 102700567, 102699445, 102722914, 102700007, 121054273; basic endochitinase B: 102708623, 102708900, 102709180, 102720913, 102699795.
Chitobiose => N-Acetyl-D-glucosamine. Chitobiose + H2O <=> 2 N-Acetyl-D-glucosamine (R00022, EC 3.2.1.52). Catalysed by hexosaminidase: 102703737, 102718087, 102705363, 102715307.
alpha-D-Glucose 6-phosphate <=> beta-D-Fructose 6-phosphate (R02740, EC 5.3.1.9). Catalysed by glucose-6-phosphate isomerase: 102706554, 102718204, 102700734.
alpha-D-Glucose 6-phosphate <=> D-Fructose 6-phosphate (R13199, EC 5.3.1.9). Catalysed by glucose-6-phosphate isomerase: 102706554, 102718204, 102700734.
D-Glucose 1-phosphate <=> ADP-glucose. ATP + D-Glucose 1-phosphate <=> Diphosphate + ADP-glucose (R00948, EC 2.7.7.27). Catalysed by glucose-1-phosphate adenylyltransferase: 102721029, 102704411, 102714462, 102713926, 102718862, 102702130.
UDP-glucose => UDP-6-sulfoquinovose. UDP-glucose + Sulfite <=> UDP-6-sulfoquinovose + H2O (R05775, EC 3.13.1.1). Catalysed by UDP-sulfoquinovose synthase: 102713186.
UDP-glucuronate => UDP-apiose. UDP-glucuronate <=> UDP-apiose + CO2 (R01386). Catalysed by UDP-apiose/xylose synthase: 102710452.
UDP-D-xylose => 1,4-beta-D-Xylan. UDP-D-xylose + 1,4-beta-D-Xylan <=> UDP + 1,4-beta-D-Xylan (R03928, EC 2.4.2.24). Catalysed by 1,4-beta-D-xylan synthase: 102704386.
1,4-beta-D-Xylan => D-Xylose. D-Xylose + 1,4-beta-D-Xylan <=> 1,4-beta-D-Xylan + H2O (R01433, EC 3.2.1.37). Catalysed by xylan 1,4-beta-xylosidase: 102705718, 102716275.
UDP-L-arabinose <=> UDP-L-arabinofuranose (R09009, EC 5.4.99.30). Catalysed by reversibly glycosylated polypeptide / UDP-arabinopyranose mutase: 102700879, 102705735, 102720229.
Arabinan => L-Arabinose. Arabinan + H2O <=> Arabinan + L-Arabinose (R01762, EC 3.2.1.55). Catalysed by alpha-L-arabinofuranosidase: 102710190, 102715290, 102720723, 102716549, 102716270, 102709684, 121055716.
GDP-mannose <=> GDP-L-galactose (R00889, EC 5.1.3.18). Catalysed by GDP-D-mannose 3', 5'-epimerase: 102714961, 102718679.
GDP-mannose <=> GDP-L-gulose (R07672, EC 5.1.3.18). Catalysed by GDP-D-mannose 3', 5'-epimerase: 102714961, 102718679.
alpha-D-Galactose 1-phosphate <=> UDP-alpha-D-galactose. UTP + alpha-D-Galactose 1-phosphate <=> Diphosphate + UDP-alpha-D-galactose (R00502, EC 2.7.7.64). Catalysed by UDP-sugar pyrophosphorylase: 102704348.
1-Phospho-alpha-D-galacturonate => D-Galacturonate. ATP + D-Galacturonate <=> ADP + 1-Phospho-alpha-D-galacturonate (R01980, EC 2.7.1.44). Catalysed by galacturonokinase: 102717980.
UDP-D-galacturonate => Pectin. n UDP-D-galacturonate <=> n UDP + Pectin (R05191, EC 2.4.1.43). Catalysed by alpha-1,4-galacturonosyltransferase: 102715459, 102699303, 102705079, 102717144, 102704154, 102718908, 102715771, 102716333, 102721192, 102706314, 102708664, 102710929, 102705198, 102705641, 102699471, 102699532.
GDP-L-fucose <=> GDP-4-dehydro-6-deoxy-D-mannose. GDP-L-fucose + NADP+ <=> GDP-4-dehydro-6-deoxy-D-mannose + NADPH + H+ (R05692, EC 1.1.1.271). Catalysed by GDP-L-fucose synthase: 102718279, 102717627.
D-Fructose => D-Fructose 6-phosphate. ATP + D-Fructose <=> ADP + D-Fructose 6-phosphate (R00760, EC 2.7.1.1, 2.7.1.4). Catalysed by hexokinase: 102720391, 102722808, 102707738, 102703260, 102714644, 102719589, 102711067, 102708539, 102703706, 102713210; fructokinase: 102716651, 102708725, 102717270.
alpha-D-Xylose 1-phosphate <=> UDP-D-xylose. UTP + alpha-D-Xylose 1-phosphate <=> Diphosphate + UDP-D-xylose (R01471, EC 2.7.7.64). Catalysed by UDP-sugar pyrophosphorylase: 102704348.
N-Acetyl-D-galactosamine => N-Acetyl-alpha-D-galactosamine 1-phosphate. N-Acetyl-D-galactosamine + ATP <=> N-Acetyl-alpha-D-galactosamine 1-phosphate + ADP (R08967, EC 2.7.1.157). Catalysed by N-acetylgalactosamine kinase: 102720420.

Other genes on the map
102701121: NADH--cytochrome b5 reductase 1 [K00326; EC 1.6.2.2]
102708761: NADH-cytochrome b5 reductase-like protein [K00326; EC 1.6.2.2]
102703367: trifunctional UDP-glucose 4,6-dehydratase/UDP-4-keto-6-deoxy-D-glucose 3,5-epimerase/UDP-4-keto-L-rhamnose-reductase RHM3 [K12450; EC 4.2.1.76]
102717048: trifunctional UDP-glucose 4,6-dehydratase/UDP-4-keto-6-deoxy-D-glucose 3,5-epimerase/UDP-4-keto-L-rhamnose-reductase RHM1-like [K12450; EC 4.2.1.76]
102712502: bifunctional dTDP-4-dehydrorhamnose 3,5-epimerase/dTDP-4-dehydrorhamnose reductase [K12451; EC 5.1.3.-, 1.1.1.-]
102712090: GDP-mannose 4,6 dehydratase 1-like [K01711; EC 4.2.1.47]

Modules complete in this genome
UDP-Glc biosynthesis, Glc => UDP-Glc (M00549)
UDP-GlcNAc biosynthesis, eukaryotes, Fru-6P => UDP-GlcNAc (M00892)
UDP-L-Ara biosynthesis, L-Ala => UDP-L-Ala (M00998)
UDP-Xyl/L-Ara biosynthesis, UDP-Glc => UDP-Xyl => UDP-L-Ala (M00997)
UDP-GlcA/GalA biosynthesis, UDP-Glc => UDP-GlcA => UDP-GalA (M00999)
UDP-GlcA biosynthesis, myo-inositol => GlcA => UDP-GlcA (M00994)
UDP-GlcNAc biosynthesis, GlcNAc => UDP-GlcNAc (M01003)
GDP-Man biosynthesis, Man => GDP-Man (M01015)
GDP-L-Fuc biosynthesis, L-Fuc => GDP-L-Fuc (M01001)
GDP-Man biosynthesis, Fru-6P => GDP-Man (M01000)
